valencene and 7-epi-α-selinene biosynthesis

Organism: Miscanthus sinensis
Source: MsinensisCyc enzyme list, placed on PMN pathways by enzyme name (computationally predicted pathway/genome database)

Steps:
1. (2E,6E)-farnesyl diphosphate => valencene + diphosphate (EC 4.2.3.73; RXN-8608)
   enzyme: valencene synthase, encoded by MisinT231100, Misin07G250300
2. (2E,6E)-farnesyl diphosphate => 7-epi-α-selinene + diphosphate (EC 4.2.3.86; RXN-8609)
   no enzyme is linked to this step in the database

Genes (2): MisinT231100, Misin07G250300

Identifier: PWY-6291
Synonyms: valencene and 7-epi-α-selinene biosynthesis
Pathway class: Aroma Compound Biosynthesis; Sesquiterpenoid Biosynthesis
Linked pathways: (2E,6E)-farnesyl diphosphate -> trans, trans-farnesyl diphosphate biosynthesis
Expected taxonomic range: cellular organisms
Expected taxonomic range: cellular organisms
References: PMID 15464152, 19359488

Summary (from the reference record of this pathway):
Citrus-based cosmetic products occupy an important place in fragrance related industrial products. One of the main flavor contributing agents is a sesquiterpene called Valencene and it is easily isolated from valencia organes. It is present in a number of plant species.The biosynthesis of this sesquiterpene is facilitated by occurance of the valencene synthase [PMID 15464152]. Valencene has been isolated from fungi also. In grapes anthers have been found to be the floral structures that produce high amounts of sesquiterpens, indicative of their role for pollination via the volatiles of floral scent [PMID 19359488]. This happens during teh prebloom period differeing significantly from flower scent volatiles that are produced during bloom and mainly attributed to other floral parts such as petals, the localization of the TPS and its products in the pollen is a new way of studying the biology of scent formation and its use in the natural biology of pollinator attractant.
